Selenocysteinyl-tRNA(Sec) biosynthesis in Amycolatopsis dendrobii

Class: Aminoacyl-tRNA biosynthesis. Proteins placed by automatic annotation (unreviewed entries).

Sub-pathway: L-seryl-tRNA(Sec) from L-serine and tRNA(Sec)
Step 1 of 1: serine--tRNA ligase (EC 6.1.1.11). Genes: serS (H4281_26605, A0A7W3W155)
  tRNA(Ser) + L-serine + ATP = L-seryl-tRNA(Ser) + AMP + diphosphate + H(+) [RHEA:12292]
  tRNA(Sec) + L-serine + ATP = L-seryl-tRNA(Sec) + AMP + diphosphate + H(+) [RHEA:42580]

Sub-pathway: selenocysteinyl-tRNA(Sec) from L-seryl-tRNA(Sec) (bacterial route)
Step 1 of 1: L-seryl-tRNA(Sec) selenium transferase (EC 2.9.1.1). Genes: selA (H4281_23820, A0A7W3VZQ9)
  L-seryl-tRNA(Sec) + selenophosphate + H(+) = L-selenocysteinyl-tRNA(Sec) + phosphate [RHEA:22728]
